Purine and Pyrimidine Biosynthesis in Oleibacter marinus DSM 24913
Subsystem of EMBL GEMs Oleibacter marinus DSM 24913, a genome-scale metabolic model of Oleibacter marinus DSM 24913. It holds 21 reactions and 24 genes.
The model file names no subsystems; reactions are grouped by the subsystem or pathway that their identifiers have in BiGG, VMH, KEGG or MetaCyc, so a group may be only a fragment of its pathway.

1. Adenylosuccinate synthase, EC 6.3.4.4
   L-Aspartate + GTP + IMP -> N6-(1,2-Dicarboxyethyl)-AMP + GDP + 2 H+ + Phosphate  (cytosol)
   Genes: WP_076514346.1 or WP_076516535.1

2. Adenylsuccinate lyase, EC 4.3.2.2
   N6-(1,2-Dicarboxyethyl)-AMP <-> AMP + Fumarate  (cytosol)
   Genes: WP_076517965.1

3. Adenylosuccinate lyase, EC 4.3.2.2
   (S)-2-[5-Amino-1-(5-phospho-D-ribosyl)imidazole-4-carboxamido]succinate <-> 5-Amino-1-(5-Phospho-D-ribosyl)imidazole-4-carboxamide + Fumarate  (cytosol)
   Genes: WP_076517965.1

4. Phosphoribosylaminoimidazolecarboxamide formyltransferase, EC 2.1.2.3
   10-Formyltetrahydrofolate + 5-Amino-1-(5-Phospho-D-ribosyl)imidazole-4-carboxamide <-> 5-Formamido-1-(5-phospho-D-ribosyl)imidazole-4-carboxamide + 5,6,7,8-Tetrahydrofolate  (cytosol)
   Genes: WP_068440107.1

5. IMP cyclohydrolase, EC 3.5.4.10
   H2O + IMP <-> 5-Formamido-1-(5-phospho-D-ribosyl)imidazole-4-carboxamide  (cytosol)
   Genes: WP_068440107.1

6. Phosphoribosylglycinamide formyltransferase, EC 2.1.2.2
   10-Formyltetrahydrofolate + N1-(5-Phospho-D-ribosyl)glycinamide <-> N2-Formyl-N1-(5-phospho-D-ribosyl)glycinamide + H+ + 5,6,7,8-Tetrahydrofolate  (cytosol)
   Genes: WP_076516066.1

7. Phosphoribosylformylglycinamidine synthase, EC 6.3.5.3
   ATP + N2-Formyl-N1-(5-phospho-D-ribosyl)glycinamide + L-Glutamine + H2O -> ADP + 2-(Formamido)-N1-(5-phospho-D-ribosyl)acetamidine + L-Glutamate + H+ + Phosphate  (cytosol)
   Genes: WP_076515055.1

8. Phosphoribosylaminoimidazole synthase, EC 6.3.3.1
   ATP + 2-(Formamido)-N1-(5-phospho-D-ribosyl)acetamidine -> ADP + 5-amino-1-(5-phospho-D-ribosyl)imidazole + 2 H+ + Phosphate  (cytosol)
   Genes: WP_068434540.1

9. Aspartate carbamoyltransferase, EC 2.1.3.2
   L-Aspartate + Carbamoyl phosphate -> N-Carbamoyl-L-aspartate + H+ + Phosphate  (cytosol)
   Genes: WP_076516797.1

10. Dihydroorotase, EC 3.5.2.3
   (S)-Dihydroorotate + H2O <-> N-Carbamoyl-L-aspartate + H+  (cytosol)
   Genes: WP_076515854.1 or WP_076516799.1 or WP_076518171.1

11. CTP synthase (glutamine), EC 6.3.4.2
   ATP + L-Glutamine + H2O + UTP -> ADP + CTP + L-Glutamate + 2 H+ + Phosphate  (cytosol)
   Genes: WP_076516696.1

12. Dihydoorotic acid dehydrogenase  irreversible, EC 1.3.99.11
   (S)-Dihydroorotate + O2 -> Hydrogen peroxide + Orotate  (cytosol)
   Genes: WP_076514150.1

13. Orotate phosphoribosyltransferase, EC 2.4.2.10
   Orotidine 5'-phosphate + Diphosphate <-> Orotate + 5-Phospho-alpha-D-ribose 1-diphosphate  (cytosol)
   Genes: WP_068439737.1

14. Glutamine phosphoribosyldiphosphate amidotransferase, EC 2.4.2.14
   L-Glutamine + H2O + 5-Phospho-alpha-D-ribose 1-diphosphate -> L-Glutamate + Diphosphate + 5-Phospho-beta-D-ribosylamine  (cytosol)
   Genes: WP_068435910.1

15. Phosphoribosylglycinamide synthase, EC 6.3.4.13
   ATP + Glycine + 5-Phospho-beta-D-ribosylamine <-> ADP + N1-(5-Phospho-D-ribosyl)glycinamide + H+ + Phosphate  (cytosol)
   Genes: WP_076515154.1

16. GAR transformylase-T, EC 2.1.2.-
   ATP + Formate + N1-(5-Phospho-D-ribosyl)glycinamide -> ADP + N2-Formyl-N1-(5-phospho-D-ribosyl)glycinamide + H+ + Phosphate  (cytosol)
   Genes: WP_076514632.1

17. IMP dehydrogenase, EC 1.1.1.205
   H2O + IMP + Nicotinamide adenine dinucleotide -> H+ + Nicotinamide adenine dinucleotide - reduced + Xanthosine 5'-phosphate  (cytosol)
   Genes: WP_076514728.1 or WP_076516994.1 or WP_076517511.1

18. GMP synthase, EC 6.3.5.2
   ATP + Ammonium + Xanthosine 5'-phosphate -> AMP + GMP + 2 H+ + Diphosphate  (cytosol)
   Genes: WP_076515087.1

19. GMP synthase, EC 6.3.5.2
   ATP + L-Glutamine + H2O + Xanthosine 5'-phosphate -> AMP + L-Glutamate + GMP + 2 H+ + Diphosphate  (cytosol)
   Genes: WP_076515087.1 or WP_076517513.1

20. Orotidine-5'-phosphate decarboxylase, EC 4.1.1.23
   H+ + Orotidine 5'-phosphate -> CO2 + UMP  (cytosol)
   Genes: WP_076516038.1

21. Phosphoribosylaminoimidazolesuccinocarboxamide synthase, EC 6.3.2.6
   5-amino-1-(5-phospho-D-ribosyl)imidazole-4-carboxylate + L-Aspartate + ATP -> (S)-2-[5-Amino-1-(5-phospho-D-ribosyl)imidazole-4-carboxamido]succinate + ADP + H+ + Phosphate  (cytosol)
   Genes: WP_076516135.1

Genes: WP_076517965.1, WP_076514346.1, WP_076516535.1, WP_068440107.1, WP_076516797.1, WP_076516696.1, WP_076514150.1, WP_076515854.1, WP_076516799.1, WP_076518171.1, WP_076516066.1, WP_076514632.1, WP_068435910.1, WP_076515087.1, WP_076517513.1, WP_076514728.1, WP_076516994.1, WP_076517511.1, WP_076516038.1, WP_068439737.1, WP_076515154.1, WP_068434540.1, WP_076516135.1, WP_076515055.1